Gut microbiome atlas model msp_0580: Phenylalanine, tyrosine and tryptophan biosynthesis
Organism: unclassified Fusobacterium (metagenomic species pangenome msp_0580)
11 reactions.
The model file names no subsystems; reactions are grouped by the subsystem or pathway that their identifiers have in BiGG, VMH, KEGG or MetaCyc, so a group may be only a fragment of its pathway.

1. L-Arogenate hydro-lyase (decarboxylating), EC 4.2.1.51, 4.2.1.91
   H+ + Pretyrosine => H2O + CO2 + L-Phenylalanine  (cytosol)

2. Phosphoenolpyruvate:D-erythrose-4-phosphate, EC 2.5.1.54, 4.1.2.15
   H2O + Phosphoenolpyruvate + D-Erythrose4-phosphate => Phosphate + H+ + DAHP  (cytosol)

3. 2-Dehydro-3-deoxy-D-arabino-heptonate 7-phosphate phosphate-lyase, EC 4.2.3.4, 4.6.1.3
   DAHP => Phosphate + H+ + 5-Dehydroquinate  (cytosol)

4. 3-Dehydroquinate hydro-lyase, EC 4.2.1.10
   5-Dehydroquinate => H2O + 3-Dehydroshikimate  (cytosol)

5. Shikimate:NADP+ 5-oxidoreductase, EC 1.1.1.25, 1.1.1.282
   NADP + Shikimate <=> NADPH + H+ + 3-Dehydroshikimate  (cytosol)

6. ATP:shikimate 3-phosphotransferase, EC 2.7.1.71
   ATP + Shikimate => ADP + 3-phosphoshikimate  (cytosol)

7. Phosphoenolpyruvate:3-phosphoshikimate, EC 2.5.1.19
   Phosphoenolpyruvate + 3-phosphoshikimate <=> Phosphate + H+ + 5-O--1-Carboxyvinyl-3-phosphoshikimate  (cytosol)

8. 5-O-(1-Carboxyvinyl)-3-phosphoshikimate phosphate-lyase, EC 4.2.3.5
   5-O--1-Carboxyvinyl-3-phosphoshikimate => Phosphate + H+ + Chorismate  (cytosol)

9. Chorismate pyruvatemutase, EC 5.4.99.5
   Chorismate => Prephenate  (cytosol)

10. Prephenate hydro-lyase (decarboxylating), EC 4.2.1.51, 4.2.1.91
   H+ + Prephenate => H2O + CO2 + Phenylpyruvate  (cytosol)

11. Prephenate:NAD+ oxidoreductase(decarboxylating), EC 1.3.1.12, 1.3.1.43, 1.3.1.52
   NAD + Prephenate => NADH + CO2 + p-hydroxyphenylpyruvate  (cytosol)